Phosphatidylcholine biosynthesis in Spizaetus tyrannus

Class: Phospholipid metabolism. Proteins placed by automatic annotation (unreviewed entries).

Sub-pathway: phosphatidylcholine from phosphocholine
Step 1 of 2: choline-phosphate cytidylyltransferase (EC 2.7.7.15). Genes: Pcyt1b (SPITYR_R08116, A0A7L0BMZ4), Pcyt1a (SPITYR_R02286, A0A7L0BV88)
  phosphocholine + CTP + H(+) = CDP-choline + diphosphate [RHEA:18997]

Not placed at a step:
Member. Genes: Pemt (SPITYR_R02058, A0A7L0C1K8)
  1-hexadecanoyl-2-(4Z,7Z,10Z,13Z,16Z,19Z-docosahexaenoyl)-sn-glycero-3-phospho-N-methylethanolamine + S-adenosyl-L-methionine = 1-hexadecanoyl-2-(4Z,7Z,10Z,13Z,16Z,19Z-docosahexaenoyl)-sn-glycero-3-phospho-N,N-dimethylethanolamine + S-adenosyl-L-homocysteine + H(+) [RHEA:70767]
  1,2-di-(9Z,12Z,15Z-octadecatrienoyl)-sn-glycero-3-phospho-N,N-dimethylethanolamine + S-adenosyl-L-methionine = 1,2-di-(9Z,12Z,15Z-octadecatrienoyl)-sn-glycero-3-phosphocholine + S-adenosyl-L-homocysteine + H(+) [RHEA:70759]
  1,2-di-(9Z,12Z-octadecadienoyl)-sn-glycero-3-phosphoethanolamine + S-adenosyl-L-methionine = 1,2-di-(9Z,12Z-octadecadienoyl)-sn-glycero-3-phospho-N-methylethanolamine + S-adenosyl-L-homocysteine + H(+) [RHEA:70739]
  1,2-di-(9Z,12Z-octadecadienoyl)-sn-glycero-3-phospho-N,N-dimethylethanolamine + S-adenosyl-L-methionine = 1,2-di-(9Z,12Z-octadecadienoyl)-sn-glycero-3-phosphocholine + S-adenosyl-L-homocysteine + H(+) [RHEA:70747]
  1,2-di-(9Z-octadecenoyl)-sn-glycero-3-phospho-N,N-dimethylethanolamine + S-adenosyl-L-methionine = 1,2-di-(9Z-octadecenoyl)-sn-glycero-3-phosphocholine + S-adenosyl-L-homocysteine + H(+) [RHEA:70623]
  1-hexadecanoyl-2-(4Z,7Z,10Z,13Z,16Z,19Z-docosahexaenoyl)-sn-glycero-3-phosphoethanolamine + S-adenosyl-L-methionine = 1-hexadecanoyl-2-(4Z,7Z,10Z,13Z,16Z,19Z-docosahexaenoyl)-sn-glycero-3-phospho-N-methylethanolamine + S-adenosyl-L-homocysteine + H(+) [RHEA:70763]
  1,2-di-(9Z,12Z-octadecadienoyl)-sn-glycero-3-phospho-N-methylethanolamine + S-adenosyl-L-methionine = 1,2-di-(9Z,12Z-octadecadienoyl)-sn-glycero-3-phospho-N,N-dimethylethanolamine + S-adenosyl-L-homocysteine + H(+) [RHEA:70743]
  1-hexadecanoyl-2-(4Z,7Z,10Z,13Z,16Z,19Z-docosahexaenoyl)-sn-glycero-3-phospho-N,N-dimethylethanolamine + S-adenosyl-L-methionine = 1-hexadecanoyl-2-(4Z,7Z,10Z,13Z,16Z,19Z-docosahexaenoyl)-sn-glycero-3-phosphocholine + S-adenosyl-L-homocysteine + H(+) [RHEA:70771]
  1,2-di-(9Z-octadecenoyl)-sn-glycero-3-phosphoethanolamine + S-adenosyl-L-methionine = 1,2-di-(9Z-octadecenoyl)-sn-glycero-3-phospho-N-methylethanolamine + S-adenosyl-L-homocysteine + H(+) [RHEA:70619]
  1,2-di-(9Z,12Z,15Z-octadecatrienoyl)-sn-glycero-3-phosphoethanolamine + S-adenosyl-L-methionine = 1,2-di-(9Z,12Z,15Z-octadecatrienoyl)-sn-glycero-3-phospho-N-methylethanolamine + S-adenosyl-L-homocysteine + H(+) [RHEA:70751]
  1,2-di-(9Z-octadecenoyl)-sn-glycero-3-phospho-N-methylethanolamine + S-adenosyl-L-methionine = 1,2-di-(9Z-octadecenoyl)-sn-glycero-3-phospho-N,N-dimethylethanolamine + S-adenosyl-L-homocysteine + H(+) [RHEA:46112]
  1,2-di-(9Z,12Z,15Z-octadecatrienoyl)-sn-glycero-3-phospho-N-methylethanolamine + S-adenosyl-L-methionine = 1,2-di-(9Z,12Z,15Z-octadecatrienoyl)-sn-glycero-3-phospho-N,N-dimethylethanolamine + S-adenosyl-L-homocysteine + H(+) [RHEA:70755]
